RNA polymerase - Macrococcus sp. IME1552
KEGG pathway macr03020
Organism: Macrococcus sp. IME1552 (Prokaryotes > Bacteria > Bacilli > Macrococcus)
Derived from the reference map by orthology, which does not show that the pathway is active here.
Class: Genetic Information Processing > Transcription

Genes:
- BHM04_11375: DNA-directed RNA polymerase subunit beta [K03043; EC 2.7.7.6]
- BHM04_11380: DNA-directed RNA polymerase subunit beta' [K03046; EC 2.7.7.6]
- BHM04_09090: DNA-directed RNA polymerase subunit alpha [K03040; EC 2.7.7.6]
- BHM04_05285: DNA-directed RNA polymerase subunit omega [K03060; EC 2.7.7.6]
- BHM04_12010: DNA-directed RNA polymerase subunit delta [K03048]
